Organism: Streptococcus macacae NCTC 11558. Proteins placed by automatic annotation (unreviewed entries).

Sub-pathway: L-cysteine from L-serine
Step 1 of 2: serine O-acetyltransferase (EC 2.3.1.30). Genes: cysE (STRMA_1755, G5JV46)
  L-serine + acetyl-CoA = O-acetyl-L-serine + CoA [RHEA:24560]
Step 2 of 2: cysteine synthase (EC 2.5.1.47). Genes: cysK (STRMA_0082, G5JY35)
  O-acetyl-L-serine + hydrogen sulfide = L-cysteine + acetate [RHEA:14829]

Pathway: L-cysteine biosynthesis (amino-acid biosynthesis) in Streptococcus macacae NCTC 11558.
